Organism: Leptospirillum ferriphilum YSK. Proteins placed by automatic annotation (unreviewed entries).

Sub-pathway: L-homocysteine from S-adenosyl-L-homocysteine
Step 1 of 1: adenosylhomocysteinase (EC 3.13.2.1). Genes: ahcY (Y981_03855, A0A059XYC3)
  S-adenosyl-L-homocysteine + H2O = L-homocysteine + adenosine [RHEA:21708]

Pathway: L-homocysteine biosynthesis (amino-acid biosynthesis) in Leptospirillum ferriphilum YSK.
